Organism: Daucus carota
Source: MapMan bin assignment (PLAZA 5.0)

Genes assigned to this bin (4):
DCAR_028832, DCAR_019036, DCAR_017033, DCAR_026475

MapMan bin: Protein homeostasis > ubiquitin-proteasome system > ubiquitin-fold protein deconjugation > ubiquitin deconjugation > OTU deubiquitinase activities > deubiquitinase (OTU3-4)
Identifier: 19.2.3.1.2.3
Parent bin: Protein homeostasis > ubiquitin-proteasome system > ubiquitin-fold protein deconjugation > ubiquitin deconjugation > OTU deubiquitinase activities
